# Proteasome - Kluyveromyces marxianus
KEGG pathway kmx03050
Organism: Kluyveromyces marxianus (Eukaryotes > Fungi > Ascomycetes > Saccharomycetes)
Genes are placed on KEGG's reference pathway by orthology. The organism may not use every step.
Class: Genetic Information Processing > Folding, sorting and degradation

The proteasome is a protein-destroying apparatus involved in many essential cellular functions, such as regulation of cell cycle, cell differentiation, signal transduction pathways, antigen processing for appropriate immune responses, stress signaling, inflammatory responses, and apoptosis. It is capable of degrading a variety of cellular proteins in a rapid and timely fashion and most substrate proteins are modified by ubiquitin before their degradation by the proteasome. The proteasome is a large protein complex consisting of a proteolytic core called the 20S particle and ancillary factors that regulate its activity in various ways. The most common form is the 26S proteasome containing one 20S core particle and two 19S regulatory particles that enable the proteasome to degrade ubiquitinated proteins by an ATP-dependent mechanism. Another form is the immunoproteasome containing two 11S regulatory particles, PA28 alpha and PA28 beta, which are induced by interferon gamma under the conditions of intensified immune response. Other regulatory particles include PA28 gamma and PA200. Although PA28 gamma also belongs to a family of activators of the 20S proteasome, it is localized within the nucleus and forms a homoheptamer. PA28 gamma has been implicated in the regulation of cell cycle progression and apoptosis. PA200 has been identified as a large nuclear protein that stimulates proteasomal hydrolysis of peptides.

Genes:
  RPT3 (KLMA_10286): uncharacterized protein [K03063]
  PRE5 (KLMA_10507): proteasome component PRE5 [K02725; EC 3.4.25.1]
  RPN13 (KLMA_10631): 26S proteasome regulatory subunit RPN13 [K06691]
  UMP1 (KLMA_10809): proteasome maturation factor UMP1 [K11599]
  RPN1 (KLMA_20084): 26S proteasome regulatory subunit RPN1 [K03028]
  PRE3 (KLMA_20112): proteasome component PRE3 [K02738; EC 3.4.25.1]
  PRE2 (KLMA_20340): proteasome component PRE2 [K02737; EC 3.4.25.1]
  PRE9 (KLMA_20540): proteasome component Y13 [K02728; EC 3.4.25.1]
  RPN6 (KLMA_20656): 26S proteasome regulatory subunit RPN6 [K03036]
  PRE8 (KLMA_20661): proteasome component Y7 [K02726; EC 3.4.25.1]
  BLM10 (KLMA_30128): proteasome activator BLM10 [K06699]
  RPT2 (KLMA_30184): uncharacterized protein [K03062]
  RPT4 (KLMA_30466): 26S protease subunit RPT4 [K03064]
  RPN8 (KLMA_30469): 26S proteasome regulatory subunit RPN8 [K03038]
  RPN2 (KLMA_30478): 26S proteasome regulatory subunit RPN2 [K03032]
  PRE10 (KLMA_30594): proteasome component C1 [K02727; EC 3.4.25.1]
  PUP1 (KLMA_30649): proteasome component PUP1 [K02739; EC 3.4.25.1]
  PUP2 (KLMA_40435): proteasome component PUP2 [K02729; EC 3.4.25.1]
  RPN10 (KLMA_40493): 26S proteasome regulatory subunit RPN10 [K03029]
  RPN9 (KLMA_40609): 26S proteasome regulatory subunit RPN9 [K03039]
  RPT6 (KLMA_50143): uncharacterized protein [K03066]
  SCL1 (KLMA_50157): proteasome component C7-alpha [K02730; EC 3.4.25.1]
  NAS2 (KLMA_50399): probable 26S proteasome regulatory subunit P27 [K06693]
  RPN7 (KLMA_50418): 26S proteasome regulatory subunit RPN7 [K03037]
  PRE4 (KLMA_60407): proteasome component PRE4 [K02736; EC 3.4.25.1]
  RPN12 (KLMA_60411): 26S proteasome regulatory subunit RPN12 [K03031]
  RPN3 (KLMA_60430): 26S proteasome regulatory subunit RPN3 [K03033]
  PRE7 (KLMA_70092): proteasome component C5 [K02732; EC 3.4.25.1]
  RPN5 (KLMA_70234): 26S proteasome regulatory subunit RPN5 [K03035]
  PRE1 (KLMA_70315): proteasome component C11 [K02734; EC 3.4.25.1]
  PRE6 (KLMA_70322): proteasome component PRE6 [K02731; EC 3.4.25.1]
  RPT1 (KLMA_70422): uncharacterized protein [K03061]
  RPN11 (KLMA_70440): 26S proteasome regulatory subunit RPN11 [K03030]
  PUP3 (KLMA_80354): proteasome component PUP3 [K02735; EC 3.4.25.1]
  RPT5 (KLMA_80401): 26S protease regulatory subunit 6A [K03065]
  KLMA_80402: probable 26S proteasome complex subunit SEM1 [K10881]
